Lipid IV(A) biosynthesis in Gossypium anomalum

Class: Glycolipid biosynthesis. Proteins placed by automatic annotation (unreviewed entries).

Sub-pathway: lipid IV(A) from (3R)-3-hydroxytetradecanoyl-[acyl-carrier-protein] and UDP-N-acetyl-alpha-D-glucosamine
Step 2 of 6: UDP-3-O-acyl-N-acetylglucosamine deacetylase (EC 3.5.1.108). Genes: CXB51_001435 (A0A8J6DDB4)
  a UDP-3-O-[(3R)-3-hydroxyacyl]-N-acetyl-alpha-D-glucosamine + H2O = a UDP-3-O-[(3R)-3-hydroxyacyl]-alpha-D-glucosamine + acetate [RHEA:67816]

Not placed at a step:
Other members. Genes: CXB51_000540 (A0A8J5ZJ66)
